Protein biosynthesis > organelle machinery > mitochondrial ribosome > large ribosomal subunit proteome > component mtRPL3
Ananas comosus, MapMan bin assignment (PLAZA 5.0)

Identifier: 17.7.1.1.4
Parent bin: Protein biosynthesis > organelle machinery > mitochondrial ribosome > large ribosomal subunit proteome

Genes assigned to this bin (1):
- LOC109719909 (50S ribosomal protein L3-2, chloroplastic)
